EMBL GEMs Mesorhizobium ciceri biovar biserrulae WSM1271: Reactions with no subsystem
Organism: Mesorhizobium ciceri biovar biserrulae WSM1271
20 reactions and 16 genes.

1. Alcohol dehydrogenase (propanol) (ALCD3), EC 1.1.1.202
   NAD+ + 1-Propanol <=> H+ + NADH + Propanal  (cytosol)
   Genes: YP_004144533.1

2. Arsenate reductase (thioredoxin) (ASR2), EC 1.20.4.4
   Arsenate + Reduced thioredoxin => Arsenite + H2O + Oxidized thioredoxin  (cytosol)
   Genes: YP_004141563.1

3. 4 carboxymuconolactone decarboxylase (CMLDC), EC 4.1.1.44
   4-Carboxymuconolactone => CO2 + H+ + 5-Oxo-4,5-dihydrofuran-2-acetate  (cytosol)
   Genes: YP_004139368.1

4. 3 hydroxyacyl CoA dehydratase  3 hydroxydodecanoyl CoA (ECOAH5_2)
   (S)-3-Hydroxydodecanoyl-CoA <=> H2O + Trans Dodec 2 enoyl CoA  (cytosol)
   Genes: YP_004143824.1

5. NAD(P)H-flavin oxidoreductase (FLDO), EC 1.5.1.39
   Reduced FMN + NADP+ => FMN + H+ + NADPH  (cytosol)
   Genes: YP_004139944.1

6. Glutaredoxin reductase (GRXR), EC 1.8.4.2
   Glutaredoxin (oxidized) + 2 Reduced glutathione => Glutaredoxin (reduced) + Oxidized glutathione  (cytosol)
   Genes: YP_004140809.1 or YP_004143525.1

7. SCYSSL (SCYSSL_1)
   2 Reduced glutathione + S-Sulfo-L-cysteine <=> L-Cysteine + Oxidized glutathione + H+ + Sulfite  (cytosol)

8. Biomass reaction (Growth)
   0.000215957 10-Formyltetrahydrofolate + 0.497466 L-Alanine + 0.000215957 S-Adenosyl-L-methionine + 0.286451 L-Arginine + 0.233442 L-Asparagine + 0.233442 L-Aspartate + 52.4155 ATP + 0.00504062 Calcium + 0.00504062 Chloride + 0.000557809 CoA + 9.68419e-05 Co2+ + 0.129292 CTP + 0.000686609 Cu2+ + 0.0886878 L-Cysteine + 0.0253397 DATP + 0.0261638 DCTP + 0.0261638 DGTP + 0.0253397 DTTP + 0.000215957 FAD + 0.00650293 Fe2+ + 0.00756142 Fe3+ + 0.254849 L-Glutamine + 0.254849 L-Glutamate + 0.59329 Glycine + 0.208303 GTP + 47.0666 H2O + 0.0917461 L-Histidine + 0.281354 L-Isoleucine + 0.189029 Potassium + 0.436303 L-Leucine + 0.332324 L-Lysine + 0.148832 L-Methionine + 0.00840103 Magnesium + 0.000215957 5,10-Methylenetetrahydrofolate + 0.000669178 Mn2+ + 9.68419e-05 Menaquinol 8 + 0.00177318 NAD+ + 0.000432883 NADP+ + 0.179414 L-Phenylalanine + 0.214074 L-Proline + 0.000215957 Pyridoxal 5'-phosphate + 0.000215957 Riboflavin + 0.208977 L-Serine + 0.004201 Sulfate + 0.000215957 5,6,7,8-Tetrahydrofolate + 0.000215957 Thiamine diphosphate + 0.245675 L-Threonine + 0.0550478 L-Tryptophan + 0.133541 L-Tyrosine + 0.0968419 Undecaprenyl-diphospho-N-acetylmuramoyl-(N-acetylglucosamine)-L-ala-D-glu-meso-2,6-diaminopimeloyl-D-ala-D-ala + 0.139553 UTP + 0.409798 L-Valine + 0.000330231 Zinc => 52.2462 ADP + 52.2462 H+ + 52.242 Phosphate + 0.749462 Diphosphate  (cytosol)

9. 3 hydroxyacyl CoA dehydrogenase  acetoacetyl CoA (HACD1_2)
   Acetoacetyl-CoA + H+ + NADH <=> NAD+ + S 3 Hydroxybutyryl CoA  (cytosol)
   Genes: YP_004140782.1

10. 3 hydroxyacyl CoA dehydratase  3 hydroxybutanoyl CoA (ECOAH1_2)
   S 3 Hydroxybutyryl CoA <=> Crotonoyl-CoA + H2O  (cytosol)
   Genes: YP_004143824.1

11. HOPNTAL3, EC 4.1.3.39
   4-Hydroxy-2-oxopentanoate => Acetaldehyde + Pyruvate  (cytosol)

12. L-alanine dehydrogenase (ALAD_syn), EC 1.4.1.1
   H+ + NADH + Ammonium + Pyruvate => L-Alanine + H2O + NAD+  (cytosol)
   Genes: YP_004142849.1

13. Acetohydroxy acid isomeroreductase (KARA1i), EC 1.1.1.86
   (S)-2-Acetolactate + H+ + NADPH => (R)-2,3-Dihydroxy-3-methylbutanoate + NADP+  (cytosol)
   Genes: YP_004142432.1

14. Phosphoglycerate kinase (PGK_1)
   3-Phospho-D-glyceroyl phosphate + ADP <=> 3-Phospho-D-glycerate + ATP  (cytosol)
   Genes: YP_004140604.1

15. Phosphoglycerate mutase (PGM_1), EC 5.4.2.12
   3-Phospho-D-glycerate <=> D-Glycerate 2-phosphate  (cytosol)
   Genes: YP_004144199.1

16. Succinyldiaminopimelate transaminase (SDPTAi), EC 2.6.1.17
   L-Glutamate + N-Succinyl-2-L-amino-6-oxoheptanedioate => 2-Oxoglutarate + N-Succinyl-LL-2,6-diaminoheptanedioate  (cytosol)
   Genes: YP_004145044.1

17. Xylose isomerase (XYLI2i), EC 5.3.1.5
   D-Fructose => D-Glucose  (cytosol)
   Genes: YP_004139641.1

18. Cystathionine g lyase (CYSTGL_1)
   H2O + L Cystathionine => 2-Oxobutanoate + L-Cysteine + Ammonium  (cytosol)
   Genes: YP_004143314.1

19. Cystathionine b lyase (CYSTL_1)
   H2O + L Cystathionine => L-Homocysteine + Ammonium + Pyruvate  (cytosol)
   Genes: YP_004142314.1

20. Cystathionine b synthase (CYSTS_2)
   L-Homocysteine + L-Serine => H2O + L Cystathionine  (cytosol)